Organism: Rhodotorula graminis WP1. Proteins placed by automatic annotation (unreviewed entries).

Member: tRNA carboxymethyluridine synthase (EC 2.3.1.311). Genes: RHOBADRAFT_52839 (A0A194S8T2)
  uridine(34) in tRNA + acetyl-CoA + S-adenosyl-L-methionine + H2O = 5-(carboxymethyl)uridine(34) in tRNA + 5'-deoxyadenosine + L-methionine + CoA + 2 H(+) [RHEA:61020]
Other members. Genes: NCS2 (RHOBADRAFT_54980, A0A0N8PZT2), RHOBADRAFT_39591 (A0A0P9EKD5), RHOBADRAFT_54967 (A0A0P9FDF8), NCS6 (RHOBADRAFT_45138, A0A0P9H1J6), RHOBADRAFT_55136 (A0A0P9IV10), RHOBADRAFT_44457 (A0A194S2H6), URM1 (RHOBADRAFT_42822, A0A194S7C0), RHOBADRAFT_52228 (A0A194S9V8)

Pathway: 5-methoxycarbonylmethyl-2-thiouridine-tRNA biosynthesis (trna modification) in Rhodotorula graminis WP1.
